Streptomycin biosynthesis in Palaeococcus pacificus DY20341
Subsystem of KBase model GCF_000725425.1, a genome-scale metabolic model of Palaeococcus pacificus DY20341. It holds 6 reactions and 2 genes.
The model file names no subsystems; reactions are grouped by the subsystem or pathway that their identifiers have in BiGG, VMH, KEGG or MetaCyc, so a group may be only a fragment of its pathway.

1. dTTP:alpha-D-glucose-1-phosphate thymidylyltransferase, EC 2.7.7.24
   Glucose-1-phosphate + TTP <=> PPi + dTDPglucose  (cytosol)
   Genes: PAP_RS09665

2. dTDPglucose 4,6-hydro-lyase, EC 4.2.1.46
   dTDPglucose => H2O + dTDP-4-oxo-6-deoxy-D-glucose  (cytosol)

3. dTDP-4-dehydro-6-deoxy-D-glucose 3,5-epimerase, EC 5.1.3.13
   dTDP-4-oxo-6-deoxy-D-glucose => dTDP-4-oxo-L-rhamnose  (cytosol)

4. dTDP-6-deoxy-L-mannose:NADP+ 4-oxidoreductase, EC 1.1.1.133
   NADPH + H+ + dTDP-4-oxo-L-rhamnose => NADP + dTDP-rhamnose  (cytosol)

5. 1D-myo-Inositol 3-phosphate phosphohydrolase, EC 3.1.3.25
   H2O + Inositol 3-phosphate => Phosphate + L-Inositol  (cytosol)
   Genes: PAP_RS05285

6. ATP:D-glucose 6-phosphotransferase, EC 2.7.1.1, 2.7.1.2
   ATP + D-Glucose => ADP + H+ + D-glucose-6-phosphate  (cytosol)

Genes: PAP_RS09665, PAP_RS05285